A KEGG organism pathway
Organism: Nannocystis punicea (Prokaryotes > Bacteria > Myxococcota > Nannocystis)
Genes are placed on KEGG's reference pathway by orthology. The organism may not use every step.

Genes:
  O0S08_20020: D-alanine--D-alanine ligase [K01921; EC 6.3.2.4]
  alr (O0S08_25895): alanine racemase [K01775; EC 5.1.1.1]
  O0S08_38315: UDP-N-acetylmuramoyl-tripeptide--D-alanyl-D-alanine ligase [K01929; EC 6.3.2.10]
  mraY (O0S08_38360): phospho-N-acetylmuramoyl-pentapeptide-transferase [K01000; EC 2.7.8.13]
  murG (O0S08_14510): undecaprenyldiphospho-muramoylpentapeptide beta-N-acetylglucosaminyltransferase [K02563; EC 2.4.1.227]

Name of this pathway: Vancomycin resistance - Nannocystis punicea
KEGG pathway nann01502
Class: Human Diseases > Drug resistance: antimicrobial
